Carbamoyl phosphate degradation in Trichococcus patagoniensis

Class: Metabolic intermediate metabolism. Proteins placed by automatic annotation (unreviewed entries).

Sub-pathway: CO(2) and NH(3) from carbamoyl phosphate
Step 1 of 1: carbamate kinase (EC 2.7.2.2). Genes: C8U37_12127 (A0A2T5ICQ1), C8U37_11815 (A0A2T5IEF5)
  hydrogencarbonate + NH4(+) + ATP = carbamoyl phosphate + ADP + H2O + H(+) [RHEA:10152]
